Organism: Setaria italica
Source: MapMan bin assignment (PLAZA 5.0)

Protein (3):
Seita.5G241400 Seita.3G184300 Seita.5G335900

Protein (3):
Seita.9G162700, Seita.9G169000, Seita.5G451200

MapMan bin: Cell cycle organisation > organellar DNA replication > single-stranded DNA (ssDNA) maintenance
Identifier: 13.5.5
Parent bin: Cell cycle organisation > organellar DNA replication
Child terms with annotated genes: Cell cycle organisation > organellar DNA replication > single-stranded DNA (ssDNA) maintenance > ssDNA-binding protein (SSB) (3); Cell cycle organisation > organellar DNA replication > single-stranded DNA (ssDNA) maintenance > ssDNA-binding protein (OSB) (3)
